Organism: Oryza alta
Source: MapMan bin assignment (PLAZA 5.0)

Sulfate transporter (27):
GWHGAZTO000614, GWHGAZTO000615, GWHGAZTO000946, GWHGAZTO000947, GWHGAZTO000952, GWHGAZTO000957, GWHGAZTO003626, GWHGAZTO003627, GWHGAZTO004763, GWHGAZTO008599, GWHGAZTO022232, GWHGAZTO022233, GWHGAZTO022588, GWHGAZTO022589, GWHGAZTO022591, GWHGAZTO022594, GWHGAZTO031836, GWHGAZTO036887, GWHGAZTO045825, GWHGAZTO050196, GWHGAZTO055993, GWHGAZTO055994, GWHGAZTO055995, GWHGAZTO057116, GWHGAZTO085774,
GWHGAZTO095003, GWHGAZTO096717

Molybdate transporter (4):
GWHGAZTO004094 GWHGAZTO046299 GWHGAZTO056428 GWHGAZTO093226

MapMan bin: Solute transport > carrier-mediated transport > APC superfamily > SulP family
Identifier: 24.2.3.1
Parent bin: Solute transport > carrier-mediated transport > APC superfamily
Child terms with annotated genes: Solute transport > carrier-mediated transport > APC superfamily > SulP family > sulfate transporter (SULTR) (27); Solute transport > carrier-mediated transport > APC superfamily > SulP family > molybdate transporter (MOT) (4)
